One subsystem of EMBL GEMs Methylobacter luteus IMV B 3098, a genome-scale metabolic model of Methylobacter luteus IMV B 3098: 29 reactions and 47 genes.
The model file names no subsystems; reactions are grouped by the subsystem or pathway that their identifiers have in BiGG, VMH, KEGG or MetaCyc, so a group may be only a fragment of its pathway.

reaction | equation | compartment | EC | gene rule | PMID
ATP synthase (four protons for one ATP) (periplasm) | ADP [cytosol] + Phosphate [cytosol] + 4 H+ [periplasm] => ATP [cytosol] + 3 H+ [cytosol] + H2O [cytosol] | several | 3.6.3.14 | WP_020158728.1 and WP_027158715.1 and WP_027158716.1 and WP_027158717.1 and WP_027158718.1 and WP_027158719.1 and WP_027158720.1 and WP_027158721.1 | -
Calcium transport via ABC system | ATP [cytosol] + H2O [cytosol] + Calcium [extracellular space] => ADP [cytosol] + Calcium [cytosol] + H+ [cytosol] + Phosphate [cytosol] | several | 3.6.3.8 | WP_027156527.1 | -
Cytochrome oxidase bd (ubiquinol-8: 2 protons) | 2 H+ [cytosol] + 0.5 O2 [cytosol] + Ubiquinol-8 [cytosol] => H2O [cytosol] + Ubiquinone-8 [cytosol] + 2 H+ [extracellular space] | several | - | WP_027157314.1 and WP_027157315.1 | -
Cytochrome oxidase bd (ubiquinol-8: 2 protons) (periplasm) | 2 H+ [cytosol] + 0.5 O2 [cytosol] + Ubiquinol-8 [cytosol] => H2O [cytosol] + Ubiquinone-8 [cytosol] + 2 H+ [periplasm] | several | - | WP_027157314.1 and WP_027157315.1 | -
Glucose dehydrogenase (ubiquinone-8 as acceptor) (periplasm) | Ubiquinone-8 [cytosol] + D-Glucose [periplasm] + H2O [periplasm] => Ubiquinol-8 [cytosol] + D-Gluconate [periplasm] + H+ [periplasm] | several | - | WP_027157736.1 | -
Hydrogenase (ubiquinone-8: 2 protons) | 2 H+ [cytosol] + H2 [cytosol] + Ubiquinone-8 [cytosol] => Ubiquinol-8 [cytosol] + 2 H+ [extracellular space] | several | - | WP_027157816.1 and WP_027157817.1 and WP_027157818.1 | -
Hydrogenase (ubiquinone-8: 2 protons) (periplasm) | 2 H+ [cytosol] + H2 [cytosol] + Ubiquinone-8 [cytosol] => Ubiquinol-8 [cytosol] + 2 H+ [periplasm] | several | - | WP_027157816.1 and WP_027157817.1 and WP_027157818.1 | -
Hydrogenase (Demethylmenaquinone-8: 2 protons) | 2-Demethylmenaquinone 8 [cytosol] + 2 H+ [cytosol] + H2 [cytosol] => 2-Demethylmenaquinol 8 [cytosol] + 2 H+ [extracellular space] | several | 1.18.99.1 | WP_027157816.1 and WP_027157817.1 and WP_027157818.1 | -
Hydrogenase (Demethylmenaquinone-8: 2 protons) (periplasm) | 2-Demethylmenaquinone 8 [cytosol] + 2 H+ [cytosol] + H2 [cytosol] => 2-Demethylmenaquinol 8 [cytosol] + 2 H+ [periplasm] | several | 1.18.99.1 | WP_027157816.1 and WP_027157817.1 and WP_027157818.1 | -
NADH dehydrogenase (ubiquinone-8 & 3 protons) | 4 H+ [cytosol] + NADH [cytosol] + Ubiquinone-8 [cytosol] => NAD+ [cytosol] + Ubiquinol-8 [cytosol] + 3 H+ [extracellular space] | several | 1.6.5.3 | WP_027157627.1 and WP_027157628.1 and WP_027157629.1 and WP_027157630.1 and WP_027157632.1 and WP_027157633.1 and WP_027157634.1 and WP_027157635.1 and WP_027157636.1 and WP_027157637.1 and WP_027157638.1 and WP_027157639.1 and WP_051300238.1 | -
NADH dehydrogenase (ubiquinone-8 & 3 protons) (periplasm) | 4 H+ [cytosol] + NADH [cytosol] + Ubiquinone-8 [cytosol] => NAD+ [cytosol] + Ubiquinol-8 [cytosol] + 3 H+ [periplasm] | several | 1.6.5.3 | WP_027157627.1 and WP_027157628.1 and WP_027157629.1 and WP_027157630.1 and WP_027157632.1 and WP_027157633.1 and WP_027157634.1 and WP_027157635.1 and WP_027157636.1 and WP_027157637.1 and WP_027157638.1 and WP_027157639.1 and WP_051300238.1 | -
NADH dehydrogenase (demethylmenaquinone-8 & 3 protons) (periplasm) | 2-Demethylmenaquinone 8 [cytosol] + 4 H+ [cytosol] + NADH [cytosol] => 2-Demethylmenaquinol 8 [cytosol] + NAD+ [cytosol] + 3 H+ [periplasm] | several | 1.6.5.3 | WP_027157627.1 and WP_027157628.1 and WP_027157629.1 and WP_027157630.1 and WP_027157632.1 and WP_027157633.1 and WP_027157634.1 and WP_027157635.1 and WP_027157636.1 and WP_027157637.1 and WP_027157638.1 and WP_027157639.1 and WP_051300238.1 | -
NADH dehydrogenase (ubiquinone-8 ) | H+ + NADH + Ubiquinone-8 => NAD+ + Ubiquinol-8 | cytosol | - | WP_027159642.1 | -
NADH dehydrogenase (demethylmenaquinone-8 & 2.8 protons) | 2-Demethylmenaquinone 8 [cytosol] + 3.8 H+ [cytosol] + NADH [cytosol] => 2-Demethylmenaquinol 8 [cytosol] + NAD+ [cytosol] + 2.8 H+ [extracellular space] | several | 1.6.5.3 | WP_027157627.1 and WP_027157628.1 and WP_027157629.1 and WP_027157630.1 and WP_027157632.1 and WP_027157633.1 and WP_027157634.1 and WP_027157635.1 and WP_027157636.1 and WP_027157637.1 and WP_027157638.1 and WP_027157639.1 and WP_051300238.1 | -
NADPH Quinone Reductase (Ubiquinone-8) | H+ + NADPH + Ubiquinone-8 => NADP+ + Ubiquinol-8 | cytosol | - | WP_027156944.1 | -
NAD transhydrogenase | NAD+ + NADPH => NADH + NADP+ | cytosol | 1.6.1.3 | WP_027158157.1 and WP_027158158.1 | -
Nitrite Reductase (NADH) | 5 H+ + 3 NADH + Nitrite => 2 H2O + 3 NAD+ + Ammonium | cytosol | 1.7.1.4 | WP_027159986.1 and WP_027159987.1 | -
QRr | H+ + NADPH + Ubiquinone => NADP+ + Ubiquinol | cytosol | - | WP_027159806.1 | -
NAD(P) transhydrogenase | NADH [cytosol] + NADP+ [cytosol] + 2 H+ [extracellular space] => 2 H+ [cytosol] + NAD+ [cytosol] + NADPH [cytosol] | several | 1.6.1.1 | WP_027158157.1 and WP_027158158.1 | -
NAD(P) transhydrogenase (periplasm) | NADH [cytosol] + NADP+ [cytosol] + 2 H+ [periplasm] => 2 H+ [cytosol] + NAD+ [cytosol] + NADPH [cytosol] | several | 1.6.1.1 | WP_027158157.1 and WP_027158158.1 | -
Thioredoxin reductase (NADPH) | H+ + NADPH + Oxidized thioredoxin => NADP+ + Reduced thioredoxin | cytosol | 1.8.1.9 | WP_027156978.1 or WP_027157266.1 or WP_027159683.1 or (WP_027156978.1 and WP_027157266.1) or (WP_027157266.1 and WP_027158660.1) | -
CYO1b | 0.5 O2 + 2 Ferrocytochrome c C42H53FeN8O6S2 => H2O + 2 Ferricytochrome c | cytosol | - | WP_027157152.1 and WP_027157153.1 and WP_027157154.1 and WP_051300205.1 | -
CYO1 KT | 2 H+ [cytosol] + Ubiquinol-8 [cytosol] + 2 Ferricytochrome c [cytosol] => Ubiquinone-8 [cytosol] + 2 H+ [periplasm] + 2 Ferrocytochrome c C42H53FeN8O6S2 [cytosol] | several | - | WP_027160137.1 and WP_027160138.1 and WP_027160139.1 | -
Cytochrome oxidase bd (menaquinol-8: 2 protons) (periplasm) | 2 H+ [cytosol] + Menaquinol 8 [cytosol] + 0.5 O2 [cytosol] => H2O [cytosol] + Menaquinone 8 [cytosol] + 2 H+ [periplasm] | several | - | WP_027157314.1 and WP_027157315.1 | -
Hydrogenase (menaquinone8: 2 protons) (periplasm) | 2 H+ [cytosol] + H2 [cytosol] + Menaquinone 8 [cytosol] => Menaquinol 8 [cytosol] + 2 H+ [periplasm] | several | - | WP_027157816.1 and WP_027157817.1 and WP_027157818.1 | -
NADH dehydrogenase (menaquinone-8 & 0 protons) | H+ + Menaquinone 8 + NADH => Menaquinol 8 + NAD+ | cytosol | - | WP_027157078.1 | -
NADH dehydrogenase (menaquinone-8 & 3 protons) (periplasm) | 4 H+ [cytosol] + Menaquinone 8 [cytosol] + NADH [cytosol] => Menaquinol 8 [cytosol] + NAD+ [cytosol] + 3 H+ [periplasm] | several | 1.6.5.3 | WP_027157627.1 and WP_027157628.1 and WP_027157629.1 and WP_027157630.1 and WP_027157632.1 and WP_027157633.1 and WP_027157634.1 and WP_027157635.1 and WP_027157636.1 and WP_027157637.1 and WP_027157638.1 and WP_027157639.1 and WP_051300238.1 | -
NADH dehydrogenase (menaquinone-8 & 2 protons) | 3 H+ [cytosol] + Menaquinone 8 [cytosol] + NADH [cytosol] => Menaquinol 8 [cytosol] + NAD+ [cytosol] + 2 H+ [extracellular space] | several | 1.6.5.3 | WP_027157627.1 and WP_027157628.1 and WP_027157629.1 and WP_027157630.1 and WP_027157632.1 and WP_027157633.1 and WP_027157634.1 and WP_027157635.1 and WP_027157636.1 and WP_027157637.1 and WP_027157638.1 and WP_027157639.1 and WP_051300238.1 | -
NADPH Quinone Reductase (Menaquinone-8) | H+ + Menaquinone 8 + NADPH => Menaquinol 8 + NADP+ | cytosol | - | WP_027157078.1 | -

Genes: WP_020158728.1, WP_027158715.1, WP_027158716.1, WP_027158717.1, WP_027158718.1, WP_027158719.1, WP_027158720.1, WP_027158721.1, WP_027156527.1, WP_027157152.1, WP_027157153.1, WP_027157154.1, WP_051300205.1, WP_027160137.1, WP_027160138.1, WP_027160139.1, WP_027157314.1, WP_027157315.1, WP_027157736.1, WP_027157816.1, WP_027157817.1, WP_027157818.1, WP_027157078.1, WP_027157627.1, WP_027157628.1, WP_027157629.1, WP_027157630.1, WP_027157632.1, WP_027157633.1, WP_027157634.1, WP_027157635.1, WP_027157636.1, WP_027157637.1, WP_027157638.1, WP_027157639.1, WP_051300238.1, WP_027159642.1, WP_027156944.1, WP_027158157.1, WP_027158158.1, WP_027159986.1, WP_027159987.1, WP_027159806.1, WP_027156978.1, WP_027157266.1, WP_027159683.1, WP_027158660.1

Subsystem: Oxidative Phosphorylation